Lipoprotein biosynthesis (signal peptide cleavage) in Pseudomonas moorei

Class: Protein modification. Proteins placed by automatic annotation (unreviewed entries).

Other members. Genes: lspA (SAMN04490195_4662, A0A1H1HXZ5)
